# Arginine biosynthesis - Helicobacter hepaticus
KEGG pathway hhe00220
Organism: Helicobacter hepaticus (Prokaryotes > Bacteria > Campylobacterota > Helicobacter)
The steps and any description are KEGG's general ones. This genome's genes are matched to them by orthology.
Class: Metabolism > Amino acid metabolism

## Ornithine biosynthesis, glutamate => ornithine (module M00028, complete in this genome)
1) L-Glutamate => N-Acetyl-L-glutamate. Acetyl-CoA + L-Glutamate <=> CoA + N-Acetyl-L-glutamate (R00259, EC 2.3.1.1). Catalysed by amino-acid N-acetyltransferase: HH_1330; glutamate N-acetyltransferase / amino-acid N-acetyltransferase: HH_1291.
2) N-Acetyl-L-glutamate => N-Acetyl-L-glutamate 5-phosphate. ATP + N-Acetyl-L-glutamate <=> ADP + N-Acetyl-L-glutamate 5-phosphate (R02649, EC 2.7.2.8). Catalysed by acetylglutamate kinase: argB (HH_0179).
3) N-Acetyl-L-glutamate 5-phosphate => N-Acetyl-L-glutamate 5-semialdehyde. N-Acetyl-L-glutamate 5-semialdehyde + Orthophosphate + NADP+ <=> N-Acetyl-L-glutamate 5-phosphate + NADPH + H+ (R03443, EC 1.2.1.38). Catalysed by N-acetyl-gamma-glutamyl-phosphate reductase: argC (HH_0669).
4) N-Acetyl-L-glutamate 5-semialdehyde => N-Acetylornithine. N-Acetylornithine + 2-Oxoglutarate <=> N-Acetyl-L-glutamate 5-semialdehyde + L-Glutamate (R02283, EC 2.6.1.11). Catalysed by acetylornithine/N-succinyldiaminopimelate aminotransferase: argD (HH_0969).
5) N-Acetylornithine <=> L-Ornithine. N-Acetylornithine + L-Glutamate <=> L-Ornithine + N-Acetyl-L-glutamate (R02282, EC 2.3.1.35). Catalysed by glutamate N-acetyltransferase / amino-acid N-acetyltransferase: HH_1291.

## Arginine biosynthesis, ornithine => arginine (module M00844, complete in this genome)
1) Carbamoyl phosphate + L-Ornithine => L-Citrulline. Carbamoyl phosphate + L-Ornithine <=> Orthophosphate + L-Citrulline (R01398, EC 2.1.3.3). Catalysed by ornithine carbamoyltransferase: argF (HH_0977).
2) L-Citrulline + L-Aspartate => N-(L-Arginino)succinate. ATP + L-Citrulline + L-Aspartate <=> AMP + Diphosphate + N-(L-Arginino)succinate (R01954, EC 6.3.4.5). Catalysed by argininosuccinate synthase: argG (HH_1221).
3) N-(L-Arginino)succinate => L-Arginine + Fumarate. N-(L-Arginino)succinate <=> Fumarate + L-Arginine (R01086, EC 4.3.2.1). Catalysed by argininosuccinate lyase: argH (HH_1718).

## Ornithine-ammonia cycle (module M00978, partly present)
1) Ammonia => L-Glutamine. ATP + L-Glutamate + Ammonia <=> ADP + Orthophosphate + L-Glutamine (R00253, EC 6.3.1.2). Catalysed by glutamine synthetase: glnA (HH_0560).
2) L-Glutamine => Carbamoyl phosphate. 2 ATP + L-Glutamine + HCO3- + H2O <=> 2 ADP + Orthophosphate + L-Glutamate + Carbamoyl phosphate (R00575, EC 6.3.5.5). Catalysed by carbamoyl-phosphate synthase large subunit: carB (HH_1688); carbamoyl-phosphate synthase small subunit: carA (HH_0888).
3) Carbamoyl phosphate => L-Citrulline. Reaction R01398 (argF), as in step 1 of module M00844.
4) L-Citrulline => N-(L-Arginino)succinate. Reaction R01954 (argG), as in step 2 of module M00844.
5) N-(L-Arginino)succinate => L-Arginine. Reaction R01086 (argH), as in step 3 of module M00844.
6) L-Arginine => CO2 + Ammonia. Reaction R13308. No gene is listed for this step.

## Further reactions
L-Arginine => L-Ornithine + Urea. L-Arginine + H2O <=> L-Ornithine + Urea (R00551, EC 3.5.3.1). Catalysed by arginase: rocF (HH_1048).
L-Glutamate <=> Ammonia. L-Glutamate + NADP+ + H2O <=> 2-Oxoglutarate + Ammonia + NADPH + H+ (R00248, EC 1.4.1.4). Catalysed by glutamate dehydrogenase (NADP+): gdhA (HH_1241).
L-Glutamine => Ammonia. L-Glutamine + H2O <=> L-Glutamate + Ammonia (R00256, EC 3.5.1.2, 6.3.5.5). Catalysed by carbamoyl-phosphate synthase large subunit: carB; carbamoyl-phosphate synthase small subunit: carA; phosphoribosylformylglycinamidine synthase subunit PurQ / glutaminase: purQ (HH_1621).
Urea => Ammonia + HCO3-. Urea + 2 H2O <=> HCO3- + 2 Ammonia (R13420, EC 3.5.1.5). Catalysed by urease subunit alpha: ureB (HH_0408); urease subunit gamma/beta: ureA (HH_0407).
2-Oxoglutarate => L-Glutamate. L-Aspartate + 2-Oxoglutarate <=> Oxaloacetate + L-Glutamate (R00355, EC 2.6.1.1). Catalysed by aspartate aminotransferase: HH_1671.

## Modules complete in this genome
Ornithine biosynthesis, glutamate => ornithine (M00028)
Arginine biosynthesis, ornithine => arginine (M00844)
